L-tryptophan biosynthesis in Flexivirga oryzae

Class: Amino-acid biosynthesis. Proteins placed by automatic annotation (unreviewed entries).

Sub-pathway: L-tryptophan from chorismate
Step 1 of 5: anthranilate synthase (EC 4.1.3.27). Genes: trpE (FHU39_001316, A0A839N9M0)
  chorismate + L-glutamine = anthranilate + pyruvate + L-glutamate + H(+) [RHEA:21732]
Step 2 of 5: anthranilate phosphoribosyltransferase (EC 2.4.2.18). Genes: trpD (FHU39_002295, A0A839NC72)
  N-(5-phospho-beta-D-ribosyl)anthranilate + diphosphate = 5-phospho-alpha-D-ribose 1-diphosphate + anthranilate [RHEA:11768]
Step 4 of 5: indole-3-glycerol-phosphate synthase (EC 4.1.1.48). Genes: trpC (FHU39_001319, A0A839N7Z1)
  1-(2-carboxyphenylamino)-1-deoxy-D-ribulose 5-phosphate + H(+) = (1S,2R)-1-C-(indol-3-yl)glycerol 3-phosphate + CO2 + H2O [RHEA:23476]
Step 5 of 5: tryptophan synthase (EC 4.2.1.20). Genes: trpA (FHU39_001321, A0A839N1U9), trpB (FHU39_001320, A0A839N6R4)
  (1S,2R)-1-C-(indol-3-yl)glycerol 3-phosphate + L-serine = D-glyceraldehyde 3-phosphate + L-tryptophan + H2O [RHEA:10532]
